Acetyl-CoA biosynthesis in Defluviitoga tunisiensis

Class: Metabolic intermediate biosynthesis. Proteins placed by automatic annotation (unreviewed entries).

Sub-pathway: acetyl-CoA from acetate
Step 1 of 2: acetate kinase (EC 2.7.2.1). Genes: ackA (DTL3_0486, A0A0C7NWS9)
  acetate + ATP = acetyl phosphate + ADP [RHEA:11352]
